Organism: Amycolatopsis camponoti. Proteins placed by automatic annotation (unreviewed entries).

Sub-pathway: glycine from L-serine
Step 1 of 1: glycine hydroxymethyltransferase (EC 2.1.2.1). Genes: glyA (AA23TX_01123, A0A6I8LGS4), glyA (AA23TX_07775, A0A6I8LXE3), glyA (AA23TX_05040, A0A6I8LYA0)
  (6R)-5,10-methylene-5,6,7,8-tetrahydrofolate + glycine + H2O = (6S)-5,6,7,8-tetrahydrofolate + L-serine [RHEA:15481]

Pathway: glycine biosynthesis (amino-acid biosynthesis) in Amycolatopsis camponoti.
